Ribosome biogenesis in eukaryotes - Microbacterium lushaniae
KEGG pathway mlz03008
Organism: Microbacterium lushaniae (Prokaryotes > Bacteria > Actinomycetota > Microbacterium)
Derived from the reference map by orthology, which does not show that the pathway is active here.
Class: Genetic Information Processing > Translation

## Genes
- F6J85_10055: ribonuclease III [K03685; EC 3.1.26.3]
- F6J85_09715: oligoribonuclease [K13288; EC 3.1.-.-]
